One subsystem of 536441.7 (emmamglass/ProbioticsAndWomensHealth), a genome-scale metabolic model of Chryseobacterium taklimakanense: 6 reactions and 8 genes.
The model file names no subsystems; reactions are grouped by the subsystem or pathway that their identifiers have in BiGG, VMH, KEGG or MetaCyc, so a group may be only a fragment of its pathway.
Gene identifiers with a prefix, such as sld:T261_0279, appear to be sequence matches in KEGG and can belong to other species.

reaction | equation | compartment | EC | gene rule | PMID
5-Hydroxyindoleacetaldehyde:NAD+ oxidoreductase | 5-Hydroxyindoleacetaldehyde + H2O + NAD <=> 5-Hydroxyindoleacetate + NADH + 2 H+ | cytosol | 1.2.1.3 | sld:T261_0279 or ctak:4412677_00655 or ctak:4412677_00577 | -
Indole-3-acetaldehyde:NAD+ oxidoreductase | Indoleacetaldehyde + H2O + NAD <=> Indoleacetate + NADH + 2 H+ | cytosol | 1.2.1.3 | sld:T261_0279 or ctak:4412677_00655 or ctak:4412677_00577 | -
Hydorogen-peroxide:hydrogen-peroxide oxidoreductase | 2 3-Hydroxyanthranilate + 4 O2 => 2 O2- + Cinnavalininate + 2 H2O2 + 2 H+ | cytosol | 1.11.1.21, 1.11.1.6 | ctak:4412677_00476 or mfz:AOB57_009725 | -
Indole Acetamide Hydrolase | Indole-3-acetamide + H2O => NH3 + Indoleacetate | cytosol | 3.5.1.4 | lagg:B0E33_10030 | -
2-Aminomuconate Aminohydrolase | o-Aminomuconate + H2O => 4-Oxalocrotonate + NH3 | cytosol | 3.5.99.5 | pact:CA264_19620 | -
2-Oxoadipate Dehydrogenase Complex | 2-Oxoadipate + NAD + CoA <=> NADH + CO2 + Glutaryl-CoA | cytosol | 1.2.4.2, 1.8.1.4, 2.3.1.61 | ctak:4412677_00588 | -

Genes: sld:T261_0279, ctak:4412677_00655, ctak:4412677_00577, ctak:4412677_00476, mfz:AOB57_009725, lagg:B0E33_10030, pact:CA264_19620, ctak:4412677_00588

Subsystem: Tryptophan metabolism